One subsystem of KBase model GCF_000011105.1, a genome-scale metabolic model of Pyrococcus horikoshii OT3: 40 reactions and 16 genes.
The model file names no subsystems; reactions are grouped by the subsystem or pathway that their identifiers have in BiGG, VMH, KEGG or MetaCyc, so a group may be only a fragment of its pathway.

1. oligopeptide-transporting ATPase, EC 3.6.3.23, 3.A.1.5.-
   H2O [cytosol] + ATP [cytosol] + L-alanylglycine [extracellular space] -> ADP [cytosol] + Phosphate [cytosol] + H+ [cytosol] + L-alanylglycine [cytosol]
   Genes: PH_RS03815 or PH_RS03805 or PH_RS06655 or PH_RS03795

2. Dipeptide transport via ABC system (ala-thr), EC 3.A.1.5.-
   H2O [cytosol] + ATP [cytosol] + ala-L-Thr-L [extracellular space] -> ADP [cytosol] + Phosphate [cytosol] + H+ [cytosol] + ala-L-Thr-L [cytosol]
   Genes: PH_RS03815 or PH_RS03805 or PH_RS06655 or PH_RS03795

3. phosphate ABC transporter permease protein
   PPi [cytosol] + H+ [cytosol] -> PPi [extracellular space] + H+ [extracellular space]
   Genes: PH_RS03005 and PH_RS05300

4. Dipeptide transport via ABC system (ala-glu), EC 3.A.1.5.-
   H2O [cytosol] + ATP [cytosol] + ala-L-glu-L [extracellular space] -> ADP [cytosol] + Phosphate [cytosol] + H+ [cytosol] + ala-L-glu-L [cytosol]
   Genes: PH_RS03815 or PH_RS03805 or PH_RS06655 or PH_RS03795

5. oligopeptide-transporting ATPase, EC 3.6.3.23, 3.A.1.5.-
   H2O [cytosol] + ATP [cytosol] + Cys-Gly [extracellular space] -> ADP [cytosol] + Phosphate [cytosol] + H+ [cytosol] + Cys-Gly [cytosol]
   Genes: PH_RS03815 or PH_RS03805 or PH_RS06655 or PH_RS03795

6. oligopeptide-transporting ATPase, EC 3.6.3.23, 3.A.1.5.-
   H2O [cytosol] + ATP [cytosol] + Gly-Met [extracellular space] -> ADP [cytosol] + Phosphate [cytosol] + H+ [cytosol] + Gly-Met [cytosol]
   Genes: PH_RS03815 or PH_RS03805 or PH_RS06655 or PH_RS03795

7. oligopeptide-transporting ATPase, EC 3.6.3.23, 3.A.1.5.-
   H2O [cytosol] + ATP [cytosol] + ala-L-asp-L [extracellular space] -> ADP [cytosol] + Phosphate [cytosol] + H+ [cytosol] + ala-L-asp-L [cytosol]
   Genes: PH_RS03815 or PH_RS03805 or PH_RS06655 or PH_RS03795

8. Gly-Phe ABC transporters, EC 3.A.1.5.-
   H2O [cytosol] + ATP [cytosol] + Gly-Phe [extracellular space] -> ADP [cytosol] + Phosphate [cytosol] + H+ [cytosol] + Gly-Phe [cytosol]
   Genes: PH_RS03815 or PH_RS03805 or PH_RS06655 or PH_RS03795

9. Gly-Cys ABC transporters, EC 3.A.1.5.-
   H2O [cytosol] + ATP [cytosol] + Gly-Cys [extracellular space] -> ADP [cytosol] + Phosphate [cytosol] + H+ [cytosol] + Gly-Cys [cytosol]
   Genes: PH_RS03815 or PH_RS03805 or PH_RS06655 or PH_RS03795

10. oligopeptide-transporting ATPase, EC 3.6.3.23, 3.A.1.5.-
   H2O [cytosol] + ATP [cytosol] + Gly-Gln [extracellular space] -> ADP [cytosol] + Phosphate [cytosol] + H+ [cytosol] + Gly-Gln [cytosol]
   Genes: PH_RS03815 or PH_RS03805 or PH_RS06655 or PH_RS03795

11. ATP phosphohydrolase (vitamin B12-importing), EC 3.6.3.33
   H2O [cytosol] + ATP [cytosol] + Vitamin B12r [extracellular space] -> ADP [cytosol] + Phosphate [cytosol] + H+ [cytosol] + Vitamin B12r [cytosol]
   Genes: PH_RS07830 and PH_RS03710

12. monosaccharide-transporting ATPase, EC 3.6.3.17
   H2O [cytosol] + ATP [cytosol] + Thyminose [extracellular space] -> ADP [cytosol] + Phosphate [cytosol] + H+ [cytosol] + Thyminose [cytosol]
   Genes: PH_RS08065 and PH_RS08070

13. Arsenate transporter
   Arsenate [cytosol] -> Arsenate [extracellular space]
   Genes: PH_RS09050

14. Inorganic phosphate transporter, EC 2.A.20.-.-
   Phosphate [extracellular space] + H+ [extracellular space] <-> Phosphate [cytosol] + H+ [cytosol]
   Genes: PH_RS03005 and PH_RS05300

15. ZN2t4
   Zn2+ [cytosol] + H+ [extracellular space] + K+ [extracellular space] <-> Zn2+ [extracellular space] + H+ [cytosol] + K+ [cytosol]
   Genes: PH_RS04235

16. Gly-Try ABC transporters, EC 3.A.1.5.-
   H2O [cytosol] + ATP [cytosol] + Gly-Tyr [extracellular space] -> ADP [cytosol] + Phosphate [cytosol] + H+ [cytosol] + Gly-Tyr [cytosol]
   Genes: PH_RS03815 or PH_RS03805 or PH_RS06655 or PH_RS03795

17. Proton sodium antiport
   H+ [cytosol] + Na+ [extracellular space] <-> H+ [extracellular space] + Na+ [cytosol]
   Genes: PH_RS04410 or PH_RS04410

18. cobalt transport in/out via permease (no H+)
   Co2+ [cytosol] <-> Co2+ [extracellular space]
   Genes: corA

19. oligopeptide-transporting ATPase, EC 3.6.3.23, 3.A.1.5.-
   H2O [cytosol] + ATP [cytosol] + Ala-Leu [extracellular space] -> ADP [cytosol] + Phosphate [cytosol] + H+ [cytosol] + Ala-Leu [cytosol]
   Genes: PH_RS03815 or PH_RS03805 or PH_RS06655 or PH_RS03795

20. cadminum transport out via antiport
   H+ [extracellular space] + K+ [extracellular space] + Cd2+ [cytosol] <-> H+ [cytosol] + K+ [cytosol] + Cd2+ [extracellular space]
   Genes: PH_RS04235

21. oligopeptide-transporting ATPase, EC 3.6.3.23
   H2O [cytosol] + ATP [cytosol] + gly-asp-L [extracellular space] -> ADP [cytosol] + Phosphate [cytosol] + H+ [cytosol] + gly-asp-L [cytosol]
   Genes: PH_RS03815 or PH_RS03805 or PH_RS06655 or PH_RS03795

22. Hypoxanthine ion-coupled transport
   H+ [extracellular space] + HYXN [extracellular space] <-> H+ [cytosol] + HYXN [cytosol]
   Genes: PH_RS05450

23. Dipeptide transport via ABC system (gly-pro-L), EC 3.A.1.5.-
   H2O [cytosol] + ATP [cytosol] + gly-pro-L [extracellular space] -> ADP [cytosol] + Phosphate [cytosol] + H+ [cytosol] + gly-pro-L [cytosol]
   Genes: PH_RS03815 or PH_RS03805 or PH_RS06655 or PH_RS03795

24. D-ribose transport out via ABC system, EC 3.A.1.2.-
   H2O [cytosol] + ATP [cytosol] + D-Ribose [cytosol] -> ADP [cytosol] + Phosphate [cytosol] + H+ [cytosol] + D-Ribose [extracellular space]
   Genes: PH_RS08065 and PH_RS08070

25. Gly-Leu ABC transporters, EC 3.A.1.5.-
   H2O [cytosol] + ATP [cytosol] + Gly-Leu [extracellular space] -> ADP [cytosol] + Phosphate [cytosol] + H+ [cytosol] + Gly-Leu [cytosol]
   Genes: PH_RS03815 or PH_RS03805 or PH_RS06655 or PH_RS03795

26. Biotin ABC transporter
   H2O [cytosol] + ATP [cytosol] + BIOT [extracellular space] -> ADP [cytosol] + Phosphate [cytosol] + H+ [cytosol] + BIOT [cytosol]
   Genes: PH_RS00725

27. O2 transport via diffusion
   O2 [extracellular space] <-> O2 [cytosol]

28. Vitamin ABC transport
   H2O [cytosol] + ATP [cytosol] + Vitamin B12 [extracellular space] -> ADP [cytosol] + Phosphate [cytosol] + H+ [cytosol] + Vitamin B12 [cytosol]
   Genes: PH_RS07830 and PH_RS03710

29. Dipeptide transport via ABC system (gly-glu)
   H2O [cytosol] + ATP [cytosol] + gly-glu-L [extracellular space] -> ADP [cytosol] + Phosphate [cytosol] + H+ [cytosol] + gly-glu-L [cytosol]
   Genes: PH_RS03815 or PH_RS03805 or PH_RS06655 or PH_RS03795

30. oligopeptide-transporting ATPase, EC 3.6.3.23, 3.A.1.5.-
   H2O [cytosol] + ATP [cytosol] + Ala-Gln [extracellular space] -> ADP [cytosol] + Phosphate [cytosol] + H+ [cytosol] + Ala-Gln [cytosol]
   Genes: PH_RS03815 or PH_RS03805 or PH_RS06655 or PH_RS03795

31. Dipeptide transport via ABC system (met-ala), EC 3.A.1.5.-
   H2O [cytosol] + ATP [cytosol] + met-L-ala-L [extracellular space] -> ADP [cytosol] + Phosphate [cytosol] + H+ [cytosol] + met-L-ala-L [cytosol]
   Genes: PH_RS03815 or PH_RS03805 or PH_RS06655 or PH_RS03795

32. Dipeptide transport via ABC system (gly-asn), EC 3.A.1.5.-
   H2O [cytosol] + ATP [cytosol] + gly-asn-L [extracellular space] -> ADP [cytosol] + Phosphate [cytosol] + H+ [cytosol] + gly-asn-L [cytosol]
   Genes: PH_RS03815 or PH_RS03805 or PH_RS06655 or PH_RS03795

33. oligopeptide-transporting ATPase, EC 3.6.3.23, 3.A.1.5.-
   H2O [cytosol] + ATP [cytosol] + Ala-His [extracellular space] -> ADP [cytosol] + Phosphate [cytosol] + H+ [cytosol] + Ala-His [cytosol]
   Genes: PH_RS03815 or PH_RS03805 or PH_RS06655 or PH_RS03795

34. CO2 transporter via diffusion
   CO2 [extracellular space] <-> CO2 [cytosol]

35. chlorideion transport out via diffusion
   Cl- [extracellular space] -> Cl- [cytosol]

36. Copper transport via ABC system
   H2O [cytosol] + ATP [cytosol] + Cu2+ [extracellular space] -> ADP [cytosol] + Phosphate [cytosol] + Cu2+ [cytosol] + H+ [cytosol]

37. sulfate transport in via proton symport, EC 2.A.53.-.-
   Sulfate [extracellular space] + H+ [extracellular space] -> Sulfate [cytosol] + H+ [cytosol]

38. ammonium transport out via K+ antiport
   NH3 [extracellular space] + K+ [cytosol] -> NH3 [cytosol] + K+ [extracellular space]

39. Mg2+-importing ATPase, EC 3.6.3.2, 7.2.2.m
   H2O [cytosol] + ATP [cytosol] + Mg [extracellular space] -> ADP [cytosol] + Phosphate [cytosol] + H+ [cytosol] + Mg [cytosol]

40. magnesium transport in/out via permease (no H+), EC 1.A.35.-.-
   Mg [cytosol] <-> Mg [extracellular space]
   Genes: corA

Genes: PH_RS03815, PH_RS03805, PH_RS06655, PH_RS03795, PH_RS03005, PH_RS05300, PH_RS07830, PH_RS03710, PH_RS08065, PH_RS08070, PH_RS09050, PH_RS04235, PH_RS04410, corA, PH_RS05450, PH_RS00725

Subsystem: Transport